Organism: Homo sapiens. Proteins placed by automatic annotation (unreviewed entries).

Sub-pathway: D-glyceraldehyde 3-phosphate and beta-D-fructose 6-phosphate from D-ribose 5-phosphate and D-xylulose 5-phosphate (non-oxidative stage)
Step 2 of 3: transaldolase (EC 2.2.1.2). Genes: TALDO1 (F2Z393), A0A140VK56
  D-sedoheptulose 7-phosphate + D-glyceraldehyde 3-phosphate = D-erythrose 4-phosphate + beta-D-fructose 6-phosphate [RHEA:17053]

Sub-pathway: D-ribulose 5-phosphate from D-glucose 6-phosphate (oxidative stage)
Step 1 of 3: glucose-6-phosphate dehydrogenase (NADP(+)) (EC 1.1.1.49); glucose-6-phosphate dehydrogenase [NAD(P)(+)] (EC 1.1.1.363). Genes: G6PD (A2IBT6), A8K8D9, B4DYA7, A0A384NL00
  D-glucose 6-phosphate + NADP(+) = 6-phospho-D-glucono-1,5-lactone + NADPH + H(+) [RHEA:15841]
Step 2 of 3: 6-phosphogluconolactonase (EC 3.1.1.31). Genes: PGLS (M0R1L2), HEL-S-304 (hCG_1778174, A0A0K0K1K7)
  6-phospho-D-glucono-1,5-lactone + H2O = 6-phospho-D-gluconate + H(+) [RHEA:12556]
Step 3 of 3: phosphogluconate dehydrogenase (NADP(+)-dependent, decarboxylating) (EC 1.1.1.44). Genes: A9Z1X1, B4DL86, B4DV68, B4E2U0
  6-phospho-D-gluconate + NADP(+) = D-ribulose 5-phosphate + CO2 + NADPH [RHEA:10116]

Not placed at a step:
Other members. Genes: TALDO1 (hCG_18330, B4DID5), TALDO1 (E9PKI8), PGD (K7ELN9)

Pathway: pentose phosphate pathway (carbohydrate degradation) in Homo sapiens.
